GMP biosynthesis via salvage pathway in Meridianimarinicoccus roseus

Class: Purine metabolism. Proteins placed by automatic annotation (unreviewed entries).

Sub-pathway: GMP from guanine
Step 1 of 1: hypoxanthine phosphoribosyltransferase (EC 2.4.2.8); xanthine phosphoribosyltransferase (EC 2.4.2.22). Genes: gpt (DKT77_08755, A0A2V2LIP2)
  GMP + diphosphate = guanine + 5-phospho-alpha-D-ribose 1-diphosphate [RHEA:25424]
  IMP + diphosphate = hypoxanthine + 5-phospho-alpha-D-ribose 1-diphosphate [RHEA:17973]
  XMP + diphosphate = xanthine + 5-phospho-alpha-D-ribose 1-diphosphate [RHEA:10800]
